Cellular respiration > oxidative phosphorylation > cytochrome c reductase complex
Acer truncatum, MapMan bin assignment (PLAZA 5.0)

Identifier: 2.4.3
Parent bin: Cellular respiration > oxidative phosphorylation
Child terms with annotated genes: Cellular respiration > oxidative phosphorylation > cytochrome c reductase complex > component cytochrome c1 (1); Cellular respiration > oxidative phosphorylation > cytochrome c reductase complex > peptidase component MPP heterodimer (4); Cellular respiration > oxidative phosphorylation > cytochrome c reductase complex > Rieske iron-sulphur component UCR1 (2); Cellular respiration > oxidative phosphorylation > cytochrome c reductase complex > component QCR6 (3); Cellular respiration > oxidative phosphorylation > cytochrome c reductase complex > component QCR7 (1); Cellular respiration > oxidative phosphorylation > cytochrome c reductase complex > component QCR9 (2); Cellular respiration > oxidative phosphorylation > cytochrome c reductase complex > component QCR10 (1)

Cellular respiration > oxidative phosphorylation > cytochrome c reductase complex > component cytochrome c1 (1):
Atru.chr6.2505

Cellular respiration > oxidative phosphorylation > cytochrome c reductase complex > peptidase component MPP heterodimer (4):
Atru.chr1.3425, Atru.chr1.3554, Atru.chr7.1495, Atru.chr8.417

Cellular respiration > oxidative phosphorylation > cytochrome c reductase complex > Rieske iron-sulphur component UCR1 (2):
- Atru.chr6.2698
- Atru.chr12.1424

Cellular respiration > oxidative phosphorylation > cytochrome c reductase complex > component QCR6 (3):
- Atru.chr6.943
- Atru.chr13.2169
- Atru.chr6.939

Cellular respiration > oxidative phosphorylation > cytochrome c reductase complex > component QCR7 (1):
- Atru.chr7.2370

Cellular respiration > oxidative phosphorylation > cytochrome c reductase complex > component QCR9 (2):
Atru.chr8.1542, Atru.chr8.1539

Cellular respiration > oxidative phosphorylation > cytochrome c reductase complex > component QCR10 (1):
- Atru.chr12.199
